L-cysteine biosynthesis in Endozoicomonas elysicola

Class: Amino-acid biosynthesis. Proteins placed by automatic annotation (unreviewed entries).

Sub-pathway: L-cysteine from L-serine
Step 2 of 2: cysteine synthase (EC 2.5.1.47). Genes: GV64_13395 (A0A081KBS5), GV64_14620 (A0A081KCC9)
  O-acetyl-L-serine + hydrogen sulfide = L-cysteine + acetate [RHEA:14829]
